# Porphyrin metabolism - Candidatus Nanosynbacter featherlites
KEGG pathway nft00860
Organism: Candidatus Nanosynbacter featherlites (Prokaryotes > Bacteria > Bacteria incertae sedis > Nanosynbacter)
Genes are placed on KEGG's reference pathway by orthology. The organism may not use every step.
Only part of this genome's gene assignments is listed here.
Class: Metabolism > Metabolism of cofactors and vitamins

Reactions
* Precorrin 5 => Precorrin 6X. Precorrin 6X + Acetate + S-Adenosyl-L-homocysteine <=> Precorrin 5 + S-Adenosyl-L-methionine + H2O (R05219, EC 2.1.1.152). Catalysed by precorrin-6A synthase: FBF37_00960.
